GDP-alpha-D-mannose biosynthesis in Legionella norrlandica

Class: Nucleotide-sugar biosynthesis. Proteins placed by automatic annotation (unreviewed entries).

Sub-pathway: GDP-alpha-D-mannose from alpha-D-mannose 1-phosphate (GTP route)
Step 1 of 1: mannose-1-phosphate guanylyltransferase (EC 2.7.7.13). Genes: EP47_03750 (A0A0A2SWD0)
  alpha-D-mannose 1-phosphate + GTP + H(+) = GDP-alpha-D-mannose + diphosphate [RHEA:15229]
